AGORA2 Bacteroides acidifaciens ERR2221207: Pentose phosphate pathway
Organism: Bacteroides acidifaciens ERR2221207
19 reactions and 18 genes.

reaction | equation | compartment | EC | gene rule | PMID
Deoxyribokinase | ATP + 2-deoxy-D-ribose => 2-deoxy-D-ribose 5-phosphate(2-) + ADP + H+ | cytosol | 2.7.1.15 | ERR2221207.contigs.RAST.CDS.964 or ERR2221207.contigs.RAST.CDS.1147 | -
2-Deoxy-D-ribose-5-phosphate acetaldehyde-lyase | 2-deoxy-D-ribose 5-phosphate(2-) <=> Acetaldehyde + Glyceraldehyde 3-phosphate | cytosol | 4.1.2.4 | ERR2221207.contigs.RAST.CDS.3610 | -
2-dehydro-3-deoxy-D-gluconate-6-phosphate | 2-Dehydro-3-deoxy-D-gluconate 6-phosphate <=> Glyceraldehyde 3-phosphate + Pyruvate | cytosol | 4.1.2.14 | ERR2221207.contigs.RAST.CDS.2365 and ERR2221207.contigs.RAST.CDS.2365 | -
Transketolase | alpha-D-Ribose 5-phosphate + D-xylulose 5-phosphate(2-) <=> Glyceraldehyde 3-phosphate + Sedoheptulose 7-phosphate | cytosol | 2.2.1.1 | ERR2221207.contigs.RAST.CDS.3094 | -
Transketolase | D-Erythrose 4-phosphate + D-xylulose 5-phosphate(2-) <=> D-Fructose 6-phosphate + Glyceraldehyde 3-phosphate | cytosol | 2.2.1.1 | ERR2221207.contigs.RAST.CDS.3094 | -
ATPSedoheptulose 7-phosphate 1-phosphotransferase | ATP + Sedoheptulose 7-phosphate => ADP + H+ + Sedoheptulose 1,7-bisphosphate | cytosol | 2.7.1.11 | ERR2221207.contigs.RAST.CDS.3197 or ERR2221207.contigs.RAST.CDS.3509 | -
Sedoheptulose 1,7-bisphosphate D-glyceraldehyde-3-phosphate-lyase | Sedoheptulose 1,7-bisphosphate <=> Dihydroxyacetone phosphate + D-Erythrose 4-phosphate | cytosol | 4.1.2.13 | ERR2221207.contigs.RAST.CDS.1767 | -
beta-D-Glucose-6-phosphateNADP+ 1-oxoreductase | beta-D-glucose 6-phosphate + NADP+ <=> 6-phospho-D-glucono-1,5-lactone + H+ + NADPH | cytosol | 1.1.1.49 | ERR2221207.contigs.RAST.CDS.1462 | -
6-Phosphogluconolactonase | 6-phospho-D-glucono-1,5-lactone + H2O => 6-Phospho-D-gluconate + H+ | cytosol | 3.1.1.31 | ERR2221207.contigs.RAST.CDS.1461 | -
Phosphogluconate Dehydrogenase | 6-Phospho-D-gluconate + NADP+ => CO2 + NADPH + D-ribulose 5-phosphate(2-) | cytosol | 1.1.1.351, 1.1.1.44 | ERR2221207.contigs.RAST.CDS.1463 | -
Ribulose 5-Phosphate 3-Epimerase | D-ribulose 5-phosphate(2-) <=> D-xylulose 5-phosphate(2-) | cytosol | 5.1.3.1 | ERR2221207.contigs.RAST.CDS.1324 | -
Ribose-5-Phosphate Isomerase | alpha-D-Ribose 5-phosphate <=> D-ribulose 5-phosphate(2-) | cytosol | 5.3.1.6 | ERR2221207.contigs.RAST.CDS.3095 | -
phosphogluconate dehydrogenase, NAD-dependent | 6-Phospho-D-gluconate + NAD+ => CO2 + NADH + D-ribulose 5-phosphate(2-) | cytosol | - | ERR2221207.contigs.RAST.CDS.1463 | -
glucose 6-phosphate dehydrogenase | D-Glucose 6-phosphate + NADP+ => 6-phospho-D-glucono-1,5-lactone + H+ + NADPH | cytosol | - | ERR2221207.contigs.RAST.CDS.1462 | -
Ribokinase | ATP + D-ribose => ADP + H+ + alpha-D-Ribose 5-phosphate | cytosol | 2.7.1.15 | ERR2221207.contigs.RAST.CDS.964 or ERR2221207.contigs.RAST.CDS.1147 | -
Phosphoribosylpyrophosphate Synthetase | ATP + alpha-D-Ribose 5-phosphate <=> AMP + H+ + 5-Phospho-alpha-D-ribose 1-diphosphate | cytosol | 2.7.6.1 | ERR2221207.contigs.RAST.CDS.1869 | -
D-Ribulokinase | ATP + D-ribulose => ADP + H+ + D-ribulose 5-phosphate(2-) | cytosol | 2.7.1.47 | ERR2221207.contigs.RAST.CDS.3677 or ERR2221207.contigs.RAST.CDS.3092 or ERR2221207.contigs.RAST.CDS.3671 | -
L-ribulokinase (L-ribulose) | ATP + L-Ribulose => ADP + H+ + L-Ribulose 5-phosphate | cytosol | 2.7.1.16 | ERR2221207.contigs.RAST.CDS.3671 or ERR2221207.contigs.RAST.CDS.3092 or ERR2221207.contigs.RAST.CDS.3677 | -
Xylulokinase | ATP + D-xylulose => ADP + H+ + D-xylulose 5-phosphate(2-) | cytosol | 2.7.1.17 | ERR2221207.contigs.RAST.CDS.775 | -

Genes: ERR2221207.contigs.RAST.CDS.964, ERR2221207.contigs.RAST.CDS.1147, ERR2221207.contigs.RAST.CDS.3610, ERR2221207.contigs.RAST.CDS.2365, ERR2221207.contigs.RAST.CDS.1767, ERR2221207.contigs.RAST.CDS.1462, ERR2221207.contigs.RAST.CDS.1463, ERR2221207.contigs.RAST.CDS.3197, ERR2221207.contigs.RAST.CDS.3509, ERR2221207.contigs.RAST.CDS.1461, ERR2221207.contigs.RAST.CDS.1869, ERR2221207.contigs.RAST.CDS.3677, ERR2221207.contigs.RAST.CDS.3092, ERR2221207.contigs.RAST.CDS.3671, ERR2221207.contigs.RAST.CDS.1324, ERR2221207.contigs.RAST.CDS.3095, ERR2221207.contigs.RAST.CDS.3094, ERR2221207.contigs.RAST.CDS.775